Organism: Soboliphyme baturini. Proteins placed by automatic annotation (unreviewed entries).

Member: 2-methoxy-6-polyprenyl-1,4-benzoquinol methylase (EC 2.1.1.201). Genes: SBAD_LOCUS8762 (A0A183IYR4)
  a 2-methoxy-6-(all-trans-polyprenyl)benzene-1,4-diol + S-adenosyl-L-methionine = a 5-methoxy-2-methyl-3-(all-trans-polyprenyl)benzene-1,4-diol + S-adenosyl-L-homocysteine + H(+) [RHEA:28286]
Member: 3-demethylubiquinol 3-O-methyltransferase (EC 2.1.1.64); polyprenyldihydroxybenzoate methyltransferase (EC 2.1.1.114). Genes: SBAD_LOCUS6782 (A0A3P8AJT9)
  a 3-demethylubiquinol + S-adenosyl-L-methionine = a ubiquinol + S-adenosyl-L-homocysteine + H(+) [RHEA:44380]
  a 3-demethylubiquinone + S-adenosyl-L-methionine = a ubiquinone + S-adenosyl-L-homocysteine [RHEA:81215]
  a 3,4-dihydroxy-5-(all-trans-polyprenyl)benzoate + S-adenosyl-L-methionine = a 4-hydroxy-3-methoxy-5-(all-trans-polyprenyl)benzoate + S-adenosyl-L-homocysteine + H(+) [RHEA:44452]
Member: 4-hydroxybenzoate polyprenyltransferase (EC 2.5.1.39). Genes: SBAD_LOCUS11159 (A0A183J5K9)
  an all-trans-polyprenyl diphosphate + 4-hydroxybenzoate = a 4-hydroxy-3-(all-trans-polyprenyl)benzoate + diphosphate [RHEA:44504]
  all-trans-decaprenyl diphosphate + 4-hydroxybenzoate = 4-hydroxy-3-(all-trans-decaprenyl)benzoate + diphosphate [RHEA:44564]
  all-trans-nonaprenyl diphosphate + 4-hydroxybenzoate = 4-hydroxy-3-(all-trans-nonaprenyl)benzoate + diphosphate [RHEA:17709]
Other members. Genes: SBAD_LOCUS1450 (A0A183ICV6)

Pathway: ubiquinone biosynthesis (cofactor biosynthesis) in Soboliphyme baturini.
